L-ornithine biosynthesis I in Fucus serratus
Subsystem of 16bestgem Fucus serratus MALE, a genome-scale metabolic model of Fucus serratus. It holds 5 reactions and 13 genes.

- N-acetyl-L-ornithine + H2O => L-ornithine + acetate in the cytosol. N2-Acetyl-L-ornithine amidohydrolase, encoded by (F_serratus_M_contig1442_3152_1) or (F_serratus_M_contig8_19317_1).
- N-acetyl-L-ornithine + 2-oxoglutarate <=> L-glutamate + N-acetyl-L-glutamate 5-semialdehyde in the cytosol. N2-acetyl-L-ornithine:2-oxoglutarate 5-aminotransferase, encoded by (F_serratus_M_contig95_20849_1) or (F_serratus_M_contig911_20542_1).
- N-acetyl-L-glutamate 5-semialdehyde + NADP+ + phosphate <=> H+ + N-acetylglutamyl-phosphate + NADPH in the cytosol. N-Acetyl-L-glutamate-5-semialdehyde:NADP+ 5-oxidoreductase, encoded by (F_serratus_M_contig328_10541_1) or (F_serratus_M_contig519_15200_1) or (F_serratus_M_contig179_4895_1) or (F_serratus_M_contig2097_6437_1).
- N-acetyl-L-glutamate + ATP <=> ADP + N-acetylglutamyl-phosphate in the cytosol. ATP:N-acetyl-L-glutamate 5-phosphotransferase, encoded by (F_serratus_M_contig328_10541_1) or (F_serratus_M_contig519_15200_1) or (F_serratus_M_contig702_18222_1).
- L-glutamate + acetyl-CoA <=> H+ + N-acetyl-L-glutamate + CoA in the cytosol. Acetyl-CoA:L-glutamate N-acetyltransferase, encoded by (F_serratus_M_contig134_2536_1) or (F_serratus_M_contig545_15632_1) or (F_serratus_M_contig174_4689_1) or (F_serratus_M_contig328_10541_1) or (F_serratus_M_contig545_15632_1 and F_serratus_M_contig29_9307_1) or (F_serratus_M_contig29_9307_1).

Genes: F_serratus_M_contig328_10541_1, F_serratus_M_contig519_15200_1, F_serratus_M_contig702_18222_1, F_serratus_M_contig1442_3152_1, F_serratus_M_contig8_19317_1, F_serratus_M_contig95_20849_1, F_serratus_M_contig911_20542_1, F_serratus_M_contig179_4895_1, F_serratus_M_contig2097_6437_1, F_serratus_M_contig134_2536_1, F_serratus_M_contig545_15632_1, F_serratus_M_contig174_4689_1, F_serratus_M_contig29_9307_1